One subsystem of Lactobacillus sp. WiKim39 strain WiKim39 (Tjmoutinho/Lactobacillus), a genome-scale metabolic model of Companilactobacillus allii: 6 reactions and 4 genes.
The model file names no subsystems; reactions are grouped by the subsystem or pathway that their identifiers have in BiGG, VMH, KEGG or MetaCyc, so a group may be only a fragment of its pathway.

1. acetyl-CoA:3-methyl-2-oxobutanoate C-acetyltransferase (thioester-hydrolysing, carboxymethyl-forming), EC 2.3.3.13, 4.1.3.12
   H2O + Acetyl-CoA + 3-Methyl-2-oxobutanoate => CoA + H+ + 2-Isopropylmalate  (cytosol)
   Genes: 1847728_._3_._peg_._271

2. 2-Isopropylmalate hydro-lyase, EC 4.2.1.33
   2-Isopropylmalate <=> H2O + 2-Isopropylmaleate  (cytosol)
   Genes: 1847728_._3_._peg_._268 or 1847728_._3_._peg_._269 or (1847728_._3_._peg_._268 and 1847728_._3_._peg_._269)

3. 3-Isopropylmalate hydro-lyase, EC 4.2.1.33
   3-Isopropylmalate <=> H2O + 2-Isopropylmaleate  (cytosol)
   Genes: 1847728_._3_._peg_._268 or 1847728_._3_._peg_._269 or (1847728_._3_._peg_._268 and 1847728_._3_._peg_._269)

4. 3-Isopropylmalate:NAD+ oxidoreductase, EC 1.1.1.85
   NAD + 3-Isopropylmalate <=> NADH + H+ + 2-isopropyl-3-oxosuccinate  (cytosol)
   Genes: 1847728_._3_._peg_._270 or 1847728_._3_._peg_._270

5. 2-Oxo-4-methyl-3-carboxypentanoate decarboxylation
   H+ + 2-isopropyl-3-oxosuccinate => CO2 + 4MOP  (cytosol)
   Genes: 1847728_._3_._peg_._270

6. (2R,3S)-3-methylmalate:NAD+ oxidoreductase, EC 1.1.1.85
   NADH + CO2 + 2-Oxobutyrate <=> NAD + D-erythro-3-Methylmalate  (cytosol)
   Genes: 1847728_._3_._peg_._270

Subsystem: Valine, leucine and isoleucine biosynthesis